UMP biosynthesis via salvage pathway in Flavobacterium cheongpyeongense

Class: Pyrimidine metabolism. Proteins placed by automatic annotation (unreviewed entries).

Sub-pathway: UMP from uridine
Step 1 of 1: uridine/cytidine kinase (EC 2.7.1.48). Genes: DMB65_00085 (A0A2V4BTW8)
  cytidine + ATP = CMP + ADP + H(+) [RHEA:24674]
  uridine + ATP = UMP + ADP + H(+) [RHEA:16825]
